D-xylose degradation in Salmo salar

Class: Carbohydrate metabolism. Proteins placed by automatic annotation (unreviewed entries).

Other members. Genes: XYL1 (B5XDW5)
